Organism: Triticum aestivum
Source: MapMan bin assignment (PLAZA 5.0)

Genes assigned to this bin (3):
- LOC123166330 (protein RDM1)
- LOC123159298 (protein RDM1)
- LOC123148350 (protein RDM1)

MapMan bin: Chromatin organisation > DNA methylation > RNA-directed DNA methylation (RdDM) pathway > DNA methylation accessory complex (DDR) > component RDM1
Identifier: 12.5.1.14.3
Parent bin: Chromatin organisation > DNA methylation > RNA-directed DNA methylation (RdDM) pathway > DNA methylation accessory complex (DDR)
